DNA replication in Candidatus Ishikawaella capsulata Mpkobe

Class: Genetic information processing. Proteins placed by automatic annotation (unreviewed entries).

Member: ribonucleoside-diphosphate reductase (EC 1.17.4.1). Genes: nrdA (ICMP_064, C5WC74)
  a 2'-deoxyribonucleoside 5'-diphosphate + [thioredoxin]-disulfide + H2O = a ribonucleoside 5'-diphosphate + [thioredoxin]-dithiol [RHEA:23252]
Other members. Genes: nrdB (ICMP_063, C5WC73)
